Organism: Streptomyces populi. Proteins placed by automatic annotation (unreviewed entries).

Other members. Genes: CW362_05505 (A0A2I0SW19)

Pathway: alginate biosynthesis (glycan biosynthesis) in Streptomyces populi.
